Organism: Clostridium tyrobutyricum DIVETGP. Proteins placed by automatic annotation (unreviewed entries).

Sub-pathway: L-histidine from 5-phospho-alpha-D-ribose 1-diphosphate
Step 1 of 9: ATP phosphoribosyltransferase (EC 2.4.2.17). Genes: hisG (CTDIVETGP_0120, W6N2M0)
  1-(5-phospho-beta-D-ribosyl)-ATP + diphosphate = 5-phospho-alpha-D-ribose 1-diphosphate + ATP [RHEA:18473]
Step 2 of 9: phosphoribosyl-ATP diphosphatase (EC 3.6.1.31). Genes: hisE (CTDIVETGP_0128, W6N1E8)
  1-(5-phospho-beta-D-ribosyl)-ATP + H2O = 1-(5-phospho-beta-D-ribosyl)-5'-AMP + diphosphate + H(+) [RHEA:22828]
Step 3 of 9: phosphoribosyl-AMP cyclohydrolase (EC 3.5.4.19); phosphoribosyl-ATP diphosphatase (EC 3.6.1.31). Genes: hisI (CTDIVETGP_0127, W6NDH3)
  1-(5-phospho-beta-D-ribosyl)-5'-AMP + H2O = 1-(5-phospho-beta-D-ribosyl)-5-[(5-phospho-beta-D-ribosylamino)methylideneamino]imidazole-4-carboxamide [RHEA:20049]
  1-(5-phospho-beta-D-ribosyl)-ATP + H2O = 1-(5-phospho-beta-D-ribosyl)-5'-AMP + diphosphate + H(+) [RHEA:22828]
Step 4 of 9: 1-(5-phosphoribosyl)-5-[(5-phosphoribosylamino)methylideneamino]imidazole-4-carboxamide isomerase (EC 5.3.1.16). Genes: hisA (CTDIVETGP_0124, W6N4L1)
  1-(5-phospho-beta-D-ribosyl)-5-[(5-phospho-beta-D-ribosylamino)methylideneamino]imidazole-4-carboxamide = 5-[(5-phospho-1-deoxy-D-ribulos-1-ylimino)methylamino]-1-(5-phospho-beta-D-ribosyl)imidazole-4-carboxamide [RHEA:15469]
Step 5 of 9: imidazole glycerol-phosphate synthase (EC 4.3.2.10). Genes: hisF (CTDIVETGP_0126, W6N1Y0)
  5-[(5-phospho-1-deoxy-D-ribulos-1-ylimino)methylamino]-1-(5-phospho-beta-D-ribosyl)imidazole-4-carboxamide + L-glutamine = D-erythro-1-(imidazol-4-yl)glycerol 3-phosphate + 5-amino-1-(5-phospho-beta-D-ribosyl)imidazole-4-carboxamide + L-glutamate + H(+) [RHEA:24793]
Step 5 of 9: imidazole glycerol-phosphate synthase (EC 4.3.2.10); glutaminase (EC 3.5.1.2). Genes: hisH (CTDIVETGP_0123, W6N1E4)
  5-[(5-phospho-1-deoxy-D-ribulos-1-ylimino)methylamino]-1-(5-phospho-beta-D-ribosyl)imidazole-4-carboxamide + L-glutamine = D-erythro-1-(imidazol-4-yl)glycerol 3-phosphate + 5-amino-1-(5-phospho-beta-D-ribosyl)imidazole-4-carboxamide + L-glutamate + H(+) [RHEA:24793]
  L-glutamine + H2O = L-glutamate + NH4(+) [RHEA:15889]
Step 6 of 9: imidazoleglycerol-phosphate dehydratase (EC 4.2.1.19). Genes: hisB (CTDIVETGP_0122, W6NDG9)
  D-erythro-1-(imidazol-4-yl)glycerol 3-phosphate = 3-(imidazol-4-yl)-2-oxopropyl phosphate + H2O [RHEA:11040]
Step 7 of 9: histidinol-phosphate transaminase (EC 2.6.1.9). Genes: hisC (CTDIVETGP_0125, W6N2M4)
  L-histidinol phosphate + 2-oxoglutarate = 3-(imidazol-4-yl)-2-oxopropyl phosphate + L-glutamate [RHEA:23744]
Step 8 of 9: histidinol-phosphatase (EC 3.1.3.15). Genes: CTDIVETGP_0130 (W6N2M8)
  L-histidinol phosphate + H2O = L-histidinol + phosphate [RHEA:14465]
Step 9 of 9: histidinol dehydrogenase (EC 1.1.1.23). Genes: hisD (CTDIVETGP_0121, W6N1X5)
  L-histidinol + 2 NAD(+) + H2O = L-histidine + 2 NADH + 3 H(+) [RHEA:20641]

Not placed at a step:
Other members. Genes: hisZ (CTDIVETGP_0119, W6N4K7)

Pathway: L-histidine biosynthesis (amino-acid biosynthesis) in Clostridium tyrobutyricum DIVETGP.
